# Pyrimidine metabolism - Flavobacterium plurextorum
KEGG pathway fplu00240
Organism: Flavobacterium plurextorum (Prokaryotes > Bacteria > Bacteroidota > Flavobacterium)
Genes are placed on KEGG's reference pathway by orthology. The organism may not use every step.
Class: Metabolism > Nucleotide metabolism

[Pyrimidine ribonucleotide biosynthesis, UMP => UDP/UTP,CDP/CTP (module M00052, complete in this genome)]
(1) UMP <=> UDP. ATP + UMP <=> ADP + UDP (R00158, EC 2.7.4.22). Catalysed by uridylate kinase: pyrH (NLG42_02775).
(2) UDP <=> UTP. ATP + UDP <=> ADP + UTP (R00156, EC 2.7.4.6). Catalysed by nucleoside-diphosphate kinase: NLG42_23930.
(3) UTP => CTP. ATP + UTP + Ammonia <=> ADP + Orthophosphate + CTP (R00571, EC 6.3.4.2). Catalysed by CTP synthase: NLG42_12450. Alternatively: ATP + UTP + L-Glutamine + H2O <=> ADP + Orthophosphate + CTP + L-Glutamate (R00573, EC 6.3.4.2). Catalysed by CTP synthase: NLG42_12450.
(4) CTP <=> CDP. ATP + CDP <=> ADP + CTP (R00570, EC 2.7.4.6). Catalysed by nucleoside-diphosphate kinase: NLG42_23930.

[Deoxyribonucleotide biosynthesis, ADP/GDP/CDP/UDP => dATP/dGTP/dCTP/dUTP (module M00053, complete in this genome)]
(1) ADP => dADP. dADP + Thioredoxin disulfide + H2O <=> Thioredoxin + ADP (R02017, EC 1.17.4.1). Catalysed by ribonucleoside-diphosphate reductase alpha chain: NLG42_18255, NLG42_02500; ribonucleoside-diphosphate reductase beta chain: NLG42_18260, NLG42_02505.
(2) dADP => dATP. ATP + dADP <=> ADP + dATP (R01137, EC 2.7.4.6). Catalysed by nucleoside-diphosphate kinase: NLG42_23930.
(3) New starting compound: GDP => dGDP. dGDP + Thioredoxin disulfide + H2O <=> GDP + Thioredoxin (R02019, EC 1.17.4.1). Catalysed by ribonucleoside-diphosphate reductase alpha chain: NLG42_18255, NLG42_02500; ribonucleoside-diphosphate reductase beta chain: NLG42_18260, NLG42_02505.
(4) dGDP => dGTP. ATP + dGDP <=> ADP + dGTP (R01857, EC 2.7.4.6). Catalysed by nucleoside-diphosphate kinase: NLG42_23930.
(5) New starting compound: CDP => dCDP. dCDP + Thioredoxin disulfide + H2O <=> Thioredoxin + CDP (R02024, EC 1.17.4.1). Catalysed by ribonucleoside-diphosphate reductase alpha chain: NLG42_18255, NLG42_02500; ribonucleoside-diphosphate reductase beta chain: NLG42_18260, NLG42_02505.
(6) dCDP <=> dCTP. ATP + dCDP <=> ADP + dCTP (R02326, EC 2.7.4.6). Catalysed by nucleoside-diphosphate kinase: NLG42_23930.
(7) New starting compound: UDP => dUDP. dUDP + Thioredoxin disulfide + H2O <=> Thioredoxin + UDP (R02018, EC 1.17.4.1). Catalysed by ribonucleoside-diphosphate reductase alpha chain: NLG42_18255, NLG42_02500; ribonucleoside-diphosphate reductase beta chain: NLG42_18260, NLG42_02505.
(8) dUDP <=> dUTP. ATP + dUDP <=> ADP + dUTP (R02331, EC 2.7.4.6). Catalysed by nucleoside-diphosphate kinase: NLG42_23930.

[De novo pyrimidine biosynthesis, glutamine (+ PRPP) => UMP (module M00051, partly present)]
(1) L-Glutamine => Carbamoyl phosphate. 2 ATP + L-Glutamine + HCO3- + H2O <=> 2 ADP + Orthophosphate + L-Glutamate + Carbamoyl phosphate (R00575, EC 6.3.5.5). Catalysed by carbamoyl-phosphate synthase large subunit: carB (NLG42_00525); carbamoyl-phosphate synthase small subunit: carA (NLG42_01690).
(2) Carbamoyl phosphate => N-Carbamoyl-L-aspartate. Carbamoyl phosphate + L-Aspartate <=> Orthophosphate + N-Carbamoyl-L-aspartate (R01397, EC 2.1.3.2). Catalysed by aspartate carbamoyltransferase catalytic subunit: NLG42_20860.
(3) N-Carbamoyl-L-aspartate <=> (S)-Dihydroorotate. (S)-Dihydroorotate + H2O <=> N-Carbamoyl-L-aspartate (R01993, EC 3.5.2.3). Catalysed by dihydroorotase: NLG42_02675, NLG42_12735.
(4) (S)-Dihydroorotate <=> Orotate. (S)-Dihydroorotate + Quinone <=> Orotate + Hydroquinone (R01868, EC 1.3.5.2). Catalysed by dihydroorotate dehydrogenase: NLG42_11570.
(5) Orotate + 5-Phospho-alpha-D-ribose 1-diphosphate <=> Orotidine 5'-phosphate. Orotidine 5'-phosphate + Diphosphate <=> Orotate + 5-Phospho-alpha-D-ribose 1-diphosphate (R01870, EC 2.4.2.10). Catalysed by orotate phosphoribosyltransferase: pyrE (NLG42_13485).
(6) Orotidine 5'-phosphate => UMP. Orotidine 5'-phosphate <=> UMP + CO2 (R00965, EC 4.1.1.23). Catalysed by orotidine-5'-phosphate decarboxylase: pyrF (NLG42_12045).

[Pyrimidine deoxyribonucleotide biosynthesis, UDP => dTTP (module M00938, partly present)]
(1) UDP => dUDP. Reaction R02018 (NLG42_18255, NLG42_02500, NLG42_18260, NLG42_02505), as in step 7 of module M00053.
(2) dUDP <=> dUTP. Reaction R02331 (NLG42_23930), as in step 8 of module M00053.
(3) dUTP => dUMP. dUTP + H2O <=> dUMP + Diphosphate (R02100, EC 3.6.1.23). Catalysed by dUTP diphosphatase: dut (NLG42_04925).
(4) dUMP => dTMP. dUMP + 5,10-Methylenetetrahydrofolate <=> Dihydrofolate + dTMP (R02101, EC 2.1.1.45). Catalysed by thymidylate synthase: NLG42_07065.
(5) dTMP => dTDP. Reaction R02094. No gene is listed for this step.
(6) dTDP <=> dTTP. ATP + dTDP <=> ADP + dTTP (R02093, EC 2.7.4.6). Catalysed by nucleoside-diphosphate kinase: NLG42_23930.

[Further reactions]
* Uracil => UMP. UMP + Diphosphate <=> Uracil + 5-Phospho-alpha-D-ribose 1-diphosphate (R00966, EC 2.4.2.9). Catalysed by uracil phosphoribosyltransferase: upp (NLG42_04830); pyrimidine operon attenuation protein / uracil phosphoribosyltransferase: pyrR (NLG42_20865), NLG42_00260.
* UMP => Uridine. UMP + H2O <=> Uridine + Orthophosphate (R00963, EC 3.1.3.5). Catalysed by 5'-nucleotidase: NLG42_14705; 5'/3'-nucleotidase: surE (NLG42_06860).
* Uridine => UMP. ATP + Uridine <=> ADP + UMP (R00964, EC 2.7.1.48). Catalysed by uridine kinase: udk (NLG42_00035).
* Uridine => UMP. UTP + Uridine <=> UDP + UMP (R00967). Catalysed by uridine kinase: udk.
* Uridine => UMP. GTP + Uridine <=> GDP + UMP (R00968, EC 2.7.1.48). Catalysed by uridine kinase: udk.
* Uridine => UMP. ITP + Uridine <=> IDP + UMP (R00970). Catalysed by uridine kinase: udk.
* Uridine <=> Uracil. Uridine + Orthophosphate <=> Uracil + alpha-D-Ribose 1-phosphate (R01876, EC 2.4.2.3). Catalysed by uridine phosphorylase: NLG42_15465.
* Uridine => UMP. dGTP + Uridine <=> dGDP + UMP (R01880). Catalysed by uridine kinase: udk.
* Uridine => UMP. dTTP + Uridine <=> dTDP + UMP (R02097). Catalysed by uridine kinase: udk.
* Uridine => UMP. dCTP + Uridine <=> dCDP + UMP (R02327). Catalysed by uridine kinase: udk.
* Uridine => UMP. dUTP + Uridine <=> dUDP + UMP (R02332). Catalysed by uridine kinase: udk.
* dUMP => Deoxyuridine. dUMP + H2O <=> Deoxyuridine + Orthophosphate (R02102, EC 3.1.3.5). Catalysed by 5'-nucleotidase: NLG42_14705; 5'/3'-nucleotidase: surE.
* Deoxyuridine => dUMP. ATP + Deoxyuridine <=> ADP + dUMP (R02099, EC 2.7.1.21). Catalysed by thymidine kinase: NLG42_02830.
* Deoxyuridine <=> Uracil. Deoxyuridine + Orthophosphate <=> Uracil + 2-Deoxy-D-ribose 1-phosphate (R02484, EC 2.4.2.3). Catalysed by uridine phosphorylase: NLG42_15465.
* dTMP => Thymidine. dTMP + H2O <=> Thymidine + Orthophosphate (R01569, EC 3.1.3.5). Catalysed by 5'-nucleotidase: NLG42_14705; 5'/3'-nucleotidase: surE.
* Thymidine => dTMP. ATP + Thymidine <=> ADP + dTMP (R01567, EC 2.7.1.21). Catalysed by thymidine kinase: NLG42_02830.
* dTTP => dTMP. dTTP + H2O <=> dTMP + Diphosphate (R11323, EC 3.6.1.-). Catalysed by nucleoside triphosphate pyrophosphatase: NLG42_16925.
* UTP => UMP. UTP + H2O <=> UMP + Diphosphate (R00662, EC 3.6.1.-). Catalysed by nucleoside triphosphate pyrophosphatase: NLG42_16925.
* UTP => dUTP. UTP + Formate <=> dUTP + CO2 + H2O (R11635, EC 1.1.98.6). Catalysed by ribonucleoside-triphosphate reductase (formate): NLG42_18200.
* CTP => CMP. CTP + H2O <=> CMP + Diphosphate (R00515, EC 3.6.1.-). Catalysed by nucleoside triphosphate pyrophosphatase: NLG42_16925.
* Cytidine => CMP. ATP + Cytidine <=> ADP + CMP (R00513, EC 2.7.1.48). Catalysed by uridine kinase: udk.
* CMP => Cytidine. CMP + H2O <=> Cytidine + Orthophosphate (R00511, EC 3.1.3.5). Catalysed by 5'-nucleotidase: NLG42_14705; 5'/3'-nucleotidase: surE.
* Cytidine => CMP. UTP + Cytidine <=> UDP + CMP (R00516). Catalysed by uridine kinase: udk.
* CMP <=> CDP. ATP + CMP <=> ADP + CDP (R00512, EC 2.7.4.25). Catalysed by CMP/dCMP kinase: cmk (NLG42_15035).
* dCMP => dUMP. dCMP + H2O <=> dUMP + Ammonia (R01663, EC 3.5.4.12). Catalysed by dCMP deaminase: NLG42_02550.
* dCMP => Deoxycytidine. dCMP + H2O <=> Deoxycytidine + Orthophosphate (R01664, EC 3.1.3.5). Catalysed by 5'-nucleotidase: NLG42_14705; 5'/3'-nucleotidase: surE.
* Deoxycytidine => dCMP. ATP + Deoxycytidine <=> ADP + dCMP (R01666, EC 2.7.1.74). Catalysed by deoxyadenosine/deoxycytidine kinase: NLG42_07120.
* dCMP <=> dCDP. ATP + dCMP <=> ADP + dCDP (R01665, EC 2.7.4.25). Catalysed by CMP/dCMP kinase: cmk.
* 2'-Deoxy-5-hydroxymethylcytidine-5'-diphosphate => 2'-Deoxy-5-hydroxymethylcytidine-5'-triphosphate. 2'-Deoxy-5-hydroxymethylcytidine-5'-diphosphate + ATP <=> 2'-Deoxy-5-hydroxymethylcytidine-5'-triphosphate + ADP (R00139, EC 2.7.4.6). Catalysed by nucleoside-diphosphate kinase: NLG42_23930.
* Deoxycytidine => Deoxyuridine. Deoxycytidine + H2O <=> Deoxyuridine + Ammonia (R02485, EC 3.5.4.5). Catalysed by cytidine deaminase: cdd (NLG42_07475).
* Cytidine => CMP. GTP + Cytidine <=> GDP + CMP (R00517, EC 2.7.1.48). Catalysed by uridine kinase: udk.
* Cytidine => CMP. dATP + Cytidine <=> dADP + CMP (R01548). Catalysed by uridine kinase: udk.
* Cytidine => Uridine. Cytidine + H2O <=> Uridine + Ammonia (R01878, EC 3.5.4.5). Catalysed by cytidine deaminase: cdd.
* Cytidine => CMP. dGTP + Cytidine <=> dGDP + CMP (R02091). Catalysed by uridine kinase: udk.
* Cytidine => CMP. dCTP + Cytidine <=> dCDP + CMP (R02371). Catalysed by uridine kinase: udk.
* Cytidine => CMP. dUTP + Cytidine <=> dUDP + CMP (R02372). Catalysed by uridine kinase: udk.
* CTP => dCTP. CTP + Formate <=> dCTP + CO2 + H2O (R11636, EC 1.1.98.6). Catalysed by ribonucleoside-triphosphate reductase (formate): NLG42_18200.
* 3'-UMP => Uridine. 3'-UMP + H2O <=> Uridine + Orthophosphate (R01877, EC 3.1.3.6). Catalysed by 5'/3'-nucleotidase: surE.
* 3'-CMP => Cytidine. 3'-CMP + H2O <=> Cytidine + Orthophosphate (R02370, EC 3.1.3.6). Catalysed by 5'/3'-nucleotidase: surE.

[Compounds on the reference map, across all species]
UDP; DNA; RNA; CMP; CTP; L-Glutamine; UTP; Urea; beta-Alanine; UMP; Uracil; CDP; 5-Phospho-alpha-D-ribose 1-diphosphate; Carbamoyl phosphate; Thymine; Thymidine; 3-Oxopropanoate; dCMP; Orotate; Uridine; (S)-Dihydroorotate; dTDP; dTMP; dUMP; Cytosine; Malonate; 5,6-Dihydrouracil; N-Carbamoyl-L-aspartate; dCTP; dTTP; dUTP; Cytidine; Deoxyuridine; 2-Deoxy-D-ribose 1-phosphate; dCDP; Barbiturate; Deoxycytidine; 3',5'-Cyclic CMP; 3-Hydroxypropanoate; Orotidine 5'-phosphate; Pseudouridine 5'-phosphate; (R)-3-Amino-2-methylpropanoate; dUDP; 3'-UMP; Carbamate; Pseudouridine; Methylmalonate; 2',3'-Cyclic CMP; 2',3'-Cyclic UMP; 5-Methylcytosine; 3-Ureidopropionate; 5-Hydroxymethyldeoxycytidylate; 5-Methylbarbiturate; 3'-CMP; P1,P4-Bis(5'-uridyl) tetraphosphate; 2'-Deoxy-5-hydroxymethylcytidine-5'-diphosphate; 2'-Deoxy-5-hydroxymethylcytidine-5'-triphosphate; 3-Oxo-3-ureidopropanoate; (Z)-3-Ureidoacrylate peracid; (Z)-3-Peroxyaminoacrylate; Aminoacrylate; Ureidoacrylate; 3-Oxo-3-ureidoisobutyrate; (R)-5,6-Dihydrothymine; (R)-3-Ureidoisobutyrate; 3',5'-Cyclic UMP

[Modules complete in this genome]
* Pyrimidine ribonucleotide biosynthesis, UMP => UDP/UTP,CDP/CTP (M00052)
* Deoxyribonucleotide biosynthesis, ADP/GDP/CDP/UDP => dATP/dGTP/dCTP/dUTP (M00053)

[Related pathways]
* Pentose phosphate pathway; Arginine biosynthesis; Alanine, aspartate and glutamate metabolism; Valine, leucine and isoleucine degradation; beta-Alanine metabolism
